N-acetylneuraminate metabolism in Streptomyces triticirhizae

Class: Amino-sugar metabolism. Proteins placed by automatic annotation (unreviewed entries).

Member: N-acylneuraminate cytidylyltransferase (EC 2.7.7.43). Genes: EBN88_03140 (A0A3M2M9N0)
  an N-acylneuraminate + CTP = a CMP-N-acyl-beta-neuraminate + diphosphate [RHEA:11344]
